Adenosylcobalamin biosynthesis in Streptomyces gilvosporeus

Class: Cofactor biosynthesis. Proteins placed by automatic annotation (unreviewed entries).

Sub-pathway: cob(II)yrinate a,c-diamide from precorrin-2 (aerobic route)
Step 9 of 10: hydrogenobyrinic acid a,c-diamide synthase (glutamine-hydrolyzing) (EC 6.3.5.9). Genes: cobB (B1H19_11385, A0A1V0TP76)
  hydrogenobyrinate + 2 L-glutamine + 2 ATP + 2 H2O = hydrogenobyrinate a,c-diamide + 2 L-glutamate + 2 ADP + 2 phosphate + 2 H(+) [RHEA:12544]

Sub-pathway: cob(II)yrinate a,c-diamide from sirohydrochlorin (anaerobic route)
Step 6 of 10: cobalt-precorrin-5B (C(1))-methyltransferase (EC 2.1.1.195). Genes: cbiD (B1H19_20700, A0A1V0U3L2)
  Co-precorrin-5B + S-adenosyl-L-methionine = Co-precorrin-6A + S-adenosyl-L-homocysteine [RHEA:26285]

Sub-pathway: adenosylcobalamin from cob(II)yrinate a,c-diamide
Step 2 of 7: corrinoid adenosyltransferase (EC 2.5.1.17). Genes: B1H19_27560 (A0A1V0TX05)
  2 cob(II)alamin + reduced [electron-transfer flavoprotein] + 2 ATP = 2 adenosylcob(III)alamin + 2 triphosphate + oxidized [electron-transfer flavoprotein] + 3 H(+) [RHEA:28671]
  2 cob(II)yrinate a,c diamide + reduced [electron-transfer flavoprotein] + 2 ATP = 2 adenosylcob(III)yrinate a,c-diamide + 2 triphosphate + oxidized [electron-transfer flavoprotein] + 3 H(+) [RHEA:11528]
Step 5 of 7: adenosylcobinamide-phosphate guanylyltransferase (EC 2.7.7.62); adenosylcobinamide kinase (EC 2.7.1.156). Genes: B1H19_12770 (A0A1V0TQA7)
  adenosylcob(III)inamide phosphate + GTP + H(+) = adenosylcob(III)inamide-GDP + diphosphate [RHEA:22712]
  adenosylcob(III)inamide + ATP = adenosylcob(III)inamide phosphate + ADP + H(+) [RHEA:15769]
  adenosylcob(III)inamide + GTP = adenosylcob(III)inamide phosphate + GDP + H(+) [RHEA:15765]
Step 7 of 7: adenosylcobinamide-GDP ribazoletransferase (EC 2.7.8.26). Genes: cobS (B1H19_12795, A0A1V0TQN7)
  alpha-ribazole + adenosylcob(III)inamide-GDP = adenosylcob(III)alamin + GMP + H(+) [RHEA:16049]
  alpha-ribazole 5'-phosphate + adenosylcob(III)inamide-GDP = adenosylcob(III)alamin 5'-phosphate + GMP + H(+) [RHEA:23560]

Not placed at a step:
Other members. Genes: B1H19_09755 (A0A1V0TNE2), cobD (B1H19_11365, A0A1V0TP61), cobQ (B1H19_11370, A0A1V0TPK1), B1H19_20720 (A0A1V0TTJ5), B1H19_20695 (A0A1V0TTK2), B1H19_20655 (A0A1V0TU21), B1H19_20715 (A0A1V0TU31), cobH (B1H19_20650, A0A1V0U381)
